Organism: Mycolicibacterium sediminis. Proteins placed by automatic annotation (unreviewed entries).

Sub-pathway: phenylpyruvate from prephenate
Step 1 of 1: prephenate dehydratase (EC 4.2.1.51). Genes: pheA (MSEDJ_06620, A0A7I7QL17)
  prephenate + H(+) = 3-phenylpyruvate + CO2 + H2O [RHEA:21648]

Pathway: L-phenylalanine biosynthesis (amino-acid biosynthesis) in Mycolicibacterium sediminis.
